# Carbapenem biosynthesis - Pseudomonas mandelii
KEGG pathway pman00332
Organism: Pseudomonas mandelii (Prokaryotes > Bacteria > other Gammaproteobacteria > Pseudomonas)
Projected from a reference pathway through KEGG orthologs, so not all of it need apply to this organism.
Class: Metabolism > Biosynthesis of other secondary metabolites

[Reactions]
- L-Glutamate => L-Glutamyl 5-phosphate. ATP + L-Glutamate <=> ADP + L-Glutamyl 5-phosphate (R00239, EC 2.7.2.11). Catalysed by glutamate 5-kinase: OU5_4329.
- L-Glutamyl 5-phosphate => L-Glutamate 5-semialdehyde. L-Glutamate 5-semialdehyde + Orthophosphate + NADP+ <=> L-Glutamyl 5-phosphate + NADPH + H+ (R03313, EC 1.2.1.41). Catalysed by glutamate-5-semialdehyde dehydrogenase: proA (OU5_4206), OU5_0810.
